Protein modification > glycosylation > N-linked glycosylation > oligosaccharyl transferase (OST) complex > component OST3/6
Hordeum vulgare, MapMan bin assignment (PLAZA 5.0)

Identifier: 18.1.1.5.3
Parent bin: Protein modification > glycosylation > N-linked glycosylation > oligosaccharyl transferase (OST) complex

Genes assigned to this bin (1):
- Horvu_MOREX_7H01G181100
